Nucleotide interconversion in Anaerobiospirillum succiniciproducens DSM 640001
Subsystem of AGORA2 Anaerobiospirillum succiniciproducens DSM 640001, a genome-scale metabolic model of Anaerobiospirillum succiniciproducens DSM 640001, version 2.01. It holds 41 reactions and 25 genes.

- AMP + ATP <-> 2 ADP in the cytosol. Adenylate Kinase (EC 2.7.4.3), encoded by g.207031.CDS.1012. Rhea 12976; KEGG R00127; MetaNetX MNXR95450.
- AMP + triphosphate(5-) <-> ADP + Diphosphate in the cytosol. adenylate kinase (Inorganic triphosphate) (EC 2.7.4.3), encoded by g.207031.CDS.1012. MetaNetX MNXR480.
- ATP -> 3,5-cyclic AMP(1-) + Diphosphate in the cytosol. Adenylate Cyclase (EC 4.6.1.1), encoded by (g.207031.CDS.1328 or g.207031.CDS.1859) or (g.207031.CDS.1859 or g.207031.CDS.1328). Rhea 15392; KEGG R00089; MetaNetX MNXR95444.
- 3,5-cyclic AMP(1-) + Water -> AMP + proton in the cytosol. 3, 5-Cyclic-Nucleotide Phosphodiesterase (EC 3.1.4.17, 3.1.4.53), encoded by g.207031.CDS.2307. Rhea 25280; KEGG R00191; MetaNetX MNXR95886.
- Adenosine + ATP -> ADP + AMP + proton in the cytosol. Adenosine Kinase (EC 2.7.1.20, 2.7.1.74), encoded by g.207031.CDS.110. Rhea 20827; KEGG R00185; MetaNetX MNXR95456.
- ADPribose + Water -> AMP + 2 proton + alpha-D-Ribose 5-phosphate in the cytosol. ADPribose Diphosphatase (EC 3.6.1.13), encoded by g.207031.CDS.2111. MetaNetX MNXR95480.
- L-aspartate + GTP + IMP -> N6-(1,2-Dicarboxyethyl)-AMP + GDP + 2 proton + hydrogenphosphate in the cytosol. Adenylosuccinate Synthase (EC 6.3.4.4), encoded by g.207031.CDS.1790. Rhea 15756; KEGG R01135; MetaNetX MNXR95495.
- P(1),P(4)-bis(5-adenosyl) tetraphosphate(4-) + Water -> 2 ADP + 2 proton in the cytosol. Ap4A hydrolase (EC 3.6.1.41), encoded by g.207031.CDS.1918. MetaNetX MNXR734.
- Water + adenosine 3,5-bismonophosphate(4-) -> AMP + hydrogenphosphate in the cytosol. 3, 5-Bisphosphate Nucleotidase (EC 3.1.3.7, 3.1.3.97), no gene assigned. Rhea 10043; KEGG R00188; MetaNetX MNXR96321.
- ATP + Cytidine -> ADP + CMP + proton in the cytosol. ATPcytidine 5-Phosphotransferase (EC 2.7.1.213, 2.7.1.48), encoded by g.207031.CDS.1439. Rhea 24677; KEGG R00513; MetaNetX MNXR97041.
- Cytidine + GTP -> CMP + GDP + proton in the cytosol. cytidine kinase (GTP) (EC 2.7.1.213, 2.7.1.48), encoded by g.207031.CDS.1439. Rhea 28165; KEGG R00517; MetaNetX MNXR97042.
- Cytidine + ITP(3-) -> CMP + proton + IDP(3-) in the cytosol. ITPcytidine 5-phosphotransferase (EC 2.7.4.14), encoded by g.207031.CDS.1523 or g.207031.CDS.1439. MetaNetX MNXR73711.
- ATP + CMP <-> ADP + CDP in the cytosol. Cytidylate Kinase (CMP) (EC 2.7.4.14, 2.7.4.25), encoded by g.207031.CDS.1523. Rhea 11603; KEGG R00512; MetaNetX MNXR97047.
- ATP + CDP <-> ADP + CTP in the cytosol. Nucleoside-Diphosphate Kinase (ATP:CDP) (EC 2.7.4.6), no gene assigned. Rhea 25240; KEGG R00570; MetaNetX MNXR101936.
- CTP + Reduced thioredoxin -> dCTP + Water + Oxidized thioredoxin in the cytosol. ribonucleoside-triphosphate reductase (CTP) (EC 1.17.4.2), encoded by g.207031.CDS.1172 or g.207031.CDS.1517 or g.207031.CDS.625. KEGG R02022; MetaNetX MNXR104076.
- CDP + Reduced thioredoxin -> dCDP + Water + Oxidized thioredoxin in the cytosol. Ribonucleoside-Diphosphate Reductase (CDP) (EC 1.17.4.1), encoded by g.207031.CDS.1701 or g.207031.CDS.1502. KEGG R02024; MetaNetX MNXR104064.
- ATP + dCMP <-> ADP + dCDP in the cytosol. Cytidylate Kinase (dCMP) (EC 2.7.4.13, 2.7.4.14, 2.7.4.25), encoded by g.207031.CDS.1523. Rhea 25097; KEGG R01665; MetaNetX MNXR97053.
- ATP + dGMP <-> ADP + dGDP in the cytosol. Deoxyguanylate Kinase (dGMP:ATP) (EC 2.7.4.12, 2.7.4.13, 2.7.4.8), encoded by g.207031.CDS.1939 or g.207031.CDS.1939. Rhea 12700; KEGG R02090; MetaNetX MNXR97320.
- Water + IMP + Nicotinamide adenine dinucleotide -> proton + Nicotinamide adenine dinucleotide - reduced + Xanthosine 5-phosphate in the cytosol. IMP Dehydrogenase (EC 1.1.1.205), encoded by g.207031.CDS.1905. Rhea 11711; KEGG R01130; MetaNetX MNXR100830.
- ATP + L-glutamine + Water + Xanthosine 5-phosphate -> AMP + L-glutamate + GMP + 2 proton + Diphosphate in the cytosol. GMP Synthase (EC 6.3.5.2), encoded by g.207031.CDS.1516. Rhea 11683; KEGG R01231; MetaNetX MNXR100384.
- ATP + GMP <-> ADP + GDP in the cytosol. Guanylate Kinase (GMP:ATP) (EC 2.7.4.8), encoded by g.207031.CDS.1939 or g.207031.CDS.1939. Rhea 20783; KEGG R00332; MetaNetX MNXR100144.
- dATP + GMP <-> dADP + GDP in the cytosol. guanylate kinase (GMPdATP) (EC 2.7.4.8), encoded by g.207031.CDS.1939. MetaNetX MNXR69139.
- ATP + dAMP(2-) <-> ADP + dADP in the cytosol. ATP:AMP Phosphotransferase Ec:2.7.4.11, encoded by g.207031.CDS.1012. MetaNetX MNXR68634.
- ATP + GDP <-> ADP + GTP in the cytosol. Nucleoside-Diphosphate Kinase (ATP:GDP) (EC 2.7.4.6), no gene assigned. Rhea 27689; KEGG R00330; MetaNetX MNXR96119.
- ATP + UDP <-> ADP + UTP in the cytosol. Nucleoside-Diphosphate Kinase (ATP:UDP) (EC 2.7.4.6), no gene assigned. Rhea 25101; KEGG R00156; MetaNetX MNXR101935.
- ATP + Ammonium + UTP -> ADP + CTP + 2 proton + hydrogenphosphate in the cytosol. CTP Synthase (NH3) (EC 6.3.4.2), encoded by g.207031.CDS.2275 or g.207031.CDS.1233. Rhea 16600; KEGG R00571; MetaNetX MNXR96944.
- Cytidine + UTP -> CMP + proton + UDP in the cytosol. UTPcytidine 5-phosphotransferase (EC 2.7.1.48), encoded by g.207031.CDS.1439. MetaNetX MNXR73672.
- Reduced thioredoxin + UTP -> dUTP + Water + Oxidized thioredoxin in the cytosol. ribonucleoside-triphosphate reductase (UTP) (EC 1.17.4.2), encoded by g.207031.CDS.625 or g.207031.CDS.1517 or g.207031.CDS.1172. KEGG R02023; MetaNetX MNXR104079.
- 3,5-cyclic GMP(1-) + Water -> GMP + proton in the cytosol. 3, 5-Cyclic-Nucleotide Phosphodiesterase (EC 3.1.4.17, 3.1.4.35), encoded by g.207031.CDS.2307. Rhea 16960; KEGG R01234; MetaNetX MNXR100078.
- Water + Guanosine 3,5-bis(diphosphate) -> GDP + Diphosphate in the cytosol. guanosine-3,5-bis(diphosphate) 3-diphosphatase (EC 3.1.7.2), encoded by g.207031.CDS.1264. MetaNetX MNXR69771.
- ADP + Reduced thioredoxin -> dADP + Water + Oxidized thioredoxin in the cytosol. Ribonucleoside-Diphosphate Reductase (ADP) (EC 1.17.4.1), encoded by g.207031.CDS.1701 or g.207031.CDS.1502. KEGG R02017; MetaNetX MNXR104060.
- GDP + Reduced thioredoxin -> dGDP + Water + Oxidized thioredoxin in the cytosol. Ribonucleoside-Diphosphate Reductase (GDP) (EC 1.17.4.1), encoded by g.207031.CDS.1701 or g.207031.CDS.1502. KEGG R02019; MetaNetX MNXR104062.
- Reduced thioredoxin + UDP -> dUDP + Water + Oxidized thioredoxin in the cytosol. Ribonucleoside-Diphosphate Reductase (UDP) (EC 1.17.4.1), encoded by g.207031.CDS.1701 or g.207031.CDS.1502. KEGG R02018; MetaNetX MNXR104066.
- ATP + dUMP <-> ADP + dUDP in the cytosol. ATP:dUMP Phosphotransferase (EC 3.2.1.18), encoded by g.207031.CDS.47 or g.207031.CDS.1939. MetaNetX MNXR70065.
- ATP + Reduced thioredoxin -> dATP + Water + Oxidized thioredoxin in the cytosol. ribonucleoside-triphosphate reductase (ATP) (EC 1.17.4.2), encoded by g.207031.CDS.1172 or g.207031.CDS.1517 or g.207031.CDS.625. KEGG R02014; MetaNetX MNXR104070.
- GTP + Reduced thioredoxin -> dGTP + Water + Oxidized thioredoxin in the cytosol. ribonucleoside-triphosphate reductase (GTP) (EC 1.17.4.2), encoded by g.207031.CDS.1517 or g.207031.CDS.1172 or g.207031.CDS.625. KEGG R02020; MetaNetX MNXR104073.
- dUMP + 5,10-Methylenetetrahydrofolate -> 7,8-Dihydrofolate + dTMP in the cytosol. Thymidylate Synthase (EC 2.1.1.45), encoded by g.207031.CDS.460. KEGG R02101; MetaNetX MNXR104889.
- ATP + dTMP -> ADP + dTDP in the cytosol. DTMP Kinase (EC 2.7.4.12, 2.7.4.13, 2.7.4.9), encoded by g.207031.CDS.25. Rhea 13520; KEGG R02094; MetaNetX MNXR97804.
- ATP + dTDP <-> ADP + dTTP in the cytosol. Nucleoside-Diphosphate Kinase (ATP:dTDP) (EC 2.7.4.6), no gene assigned. Rhea 27685; KEGG R02093; MetaNetX MNXR101937.
- ATP + UMP <-> ADP + UDP in the cytosol. UMP Kinase (EC 2.7.4.14, 2.7.4.22, 2.7.4.4), encoded by g.207031.CDS.47 or g.207031.CDS.1012 or g.207031.CDS.1939. KEGG R00158; MetaNetX MNXR105118.
- Guanosine + Water + proton <-> Ammonium + xanthosine in the cytosol. Guanosine Aminohydrolase (EC 3.5.4.15), encoded by g.207031.CDS.2371. KEGG R02145; MetaNetX MNXR105466.